RNA polymerase - Hydrogenovibrio marinus
KEGG pathway hmar03020
Organism: Hydrogenovibrio marinus (Prokaryotes > Bacteria > other Gammaproteobacteria > Hydrogenovibrio)
The steps and any description are KEGG's general ones. This genome's genes are matched to them by orthology.
Class: Genetic Information Processing > Transcription

[Genes]
* rpoB (HVMH_0330): DNA-directed RNA polymerase subunit beta [K03043; EC 2.7.7.6]
* rpoC (HVMH_0331): DNA-directed RNA polymerase subunit beta' [K03046; EC 2.7.7.6]
* rpoA (HVMH_0361): DNA-directed RNA polymerase subunit alpha [K03040; EC 2.7.7.6]
* HVMH_2255: hypothetical protein [K03060; EC 2.7.7.6]
